Tetrahydrofolate interconversion in Strigomonas culicis

Class: One-carbon metabolism. Proteins placed by automatic annotation (unreviewed entries).

Member: glycine hydroxymethyltransferase (EC 2.1.2.1). Genes: STCU_06549 (S9UAD0), STCU_03665 (S9UQA5), STCU_01228 (S9V2A1)
  (6R)-5,10-methylene-5,6,7,8-tetrahydrofolate + glycine + H2O = (6S)-5,6,7,8-tetrahydrofolate + L-serine [RHEA:15481]
Other members. Genes: STCU_09825 (S9TPU7), STCU_09567 (S9V8E4), STCU_01816 (S9WEM6)
